Organism: Zobellella denitrificans. Proteins placed by automatic annotation (unreviewed entries).

Member: UDP-N-acetylglucosamine diphosphorylase (EC 2.7.7.23); glucosamine-1-phosphate N-acetyltransferase (EC 2.3.1.157). Genes: glmU (AN401_18970, A0A291HU78)
  N-acetyl-alpha-D-glucosamine 1-phosphate + UTP + H(+) = UDP-N-acetyl-alpha-D-glucosamine + diphosphate [RHEA:13509]
  alpha-D-glucosamine 1-phosphate + acetyl-CoA = N-acetyl-alpha-D-glucosamine 1-phosphate + CoA + H(+) [RHEA:13725]
Member: UDP-3-O-(3-hydroxymyristoyl)glucosamine N-acyltransferase (EC 2.3.1.191). Genes: lpxD (AN401_12820, A0A291HR91)
  a UDP-3-O-[(3R)-3-hydroxyacyl]-alpha-D-glucosamine + a (3R)-hydroxyacyl-[ACP] = a UDP-2-N,3-O-bis[(3R)-3-hydroxyacyl]-alpha-D-glucosamine + holo-[ACP] + H(+) [RHEA:53836]
Member: lipid-A-disaccharide synthase (EC 2.4.1.182). Genes: lpxB (AN401_12805, A0A231MWP1)
  a lipid X + a UDP-2-N,3-O-bis[(3R)-3-hydroxyacyl]-alpha-D-glucosamine = a lipid A disaccharide + UDP + H(+) [RHEA:67828]

Pathway: LPS lipid A biosynthesis (bacterial outer membrane biogenesis) in Zobellella denitrificans.
